# Mycolic acid biosynthesis - Proteiniphilum saccharofermentans
KEGG pathway psac00074
Organism: Proteiniphilum saccharofermentans (Prokaryotes > Bacteria > Bacteroidota > Proteiniphilum)
The steps and any description are KEGG's general ones. This genome's genes are matched to them by orthology.
Class: Metabolism > Lipid metabolism

[Reactions]
* Malonyl-CoA + Acyl-carrier protein => Malonyl-[acyl-carrier protein]. Malonyl-CoA + Acyl-carrier protein <=> CoA + Malonyl-[acyl-carrier protein] (R01626, EC 2.3.1.39). Catalysed by [acyl-carrier-protein] S-malonyltransferase: fabD (PSM36_1317).
